L-methionine biosynthesis via de novo pathway in Amycolatopsis camponoti

Class: Amino-acid biosynthesis. Proteins placed by automatic annotation (unreviewed entries).

Sub-pathway: L-homoserine from L-aspartate
Step 1 of 3: aspartate kinase (EC 2.7.2.4). Genes: AA23TX_07869 (A0A6I8M2M4)
  L-aspartate + ATP = 4-phospho-L-aspartate + ADP [RHEA:23776]
Step 2 of 3: aspartate-semialdehyde dehydrogenase (EC 1.2.1.11). Genes: asd (AA23TX_07868, A0A6I8M4I3)
  L-aspartate 4-semialdehyde + phosphate + NADP(+) = 4-phospho-L-aspartate + NADPH + H(+) [RHEA:24284]
Step 3 of 3: homoserine dehydrogenase (EC 1.1.1.3). Genes: AA23TX_00849 (A0A6I8LHQ0)
  L-homoserine + NAD(+) = L-aspartate 4-semialdehyde + NADH + H(+) [RHEA:15757]
  L-homoserine + NADP(+) = L-aspartate 4-semialdehyde + NADPH + H(+) [RHEA:15761]

Sub-pathway: L-methionine from L-homocysteine (MetE route)
Step 1 of 1: 5-methyltetrahydropteroyltriglutamate--homocysteine S-methyltransferase (EC 2.1.1.14). Genes: metE (AA23TX_02389, A0A6I8LLV2)
  5-methyltetrahydropteroyltri-L-glutamate + L-homocysteine = tetrahydropteroyltri-L-glutamate + L-methionine [RHEA:21196]

Sub-pathway: L-methionine from L-homocysteine (MetH route)
Step 1 of 1: methionine synthase (EC 2.1.1.13). Genes: AA23TX_04258 (A0A6I8LTN2), AA23TX_09845 (A0A6I8M3C0)
  (6S)-5-methyl-5,6,7,8-tetrahydrofolate + L-homocysteine = (6S)-5,6,7,8-tetrahydrofolate + L-methionine [RHEA:11172]

Sub-pathway: O-acetyl-L-homoserine from L-homoserine
Step 1 of 1: homoserine O-acetyltransferase (EC 2.3.1.31). Genes: metXA (AA23TX_00736, A0A6I8LJ78)
  L-homoserine + acetyl-CoA = O-acetyl-L-homoserine + CoA [RHEA:13701]
